Organism: Triticum aestivum
Source: MapMan bin assignment (PLAZA 5.0)

Phospho-base N-methyltransferase (8):
LOC100415866 LOC123065943 LOC123070489 LOC123078907 LOC123143439 LOC123174906 LOC123182886 LOC543067

Phosphotidyl-base N-methyltransferase (3):
- LOC123144798 (phosphatidyl-N-methylethanolamine N-methyltransferase)
- LOC123127799 (phosphatidyl-N-methylethanolamine N-methyltransferase)
- LOC123137450 (phosphatidyl-N-methylethanolamine N-methyltransferase)

CTP:phosphorylcholine cytidylyltransferase (7):
- LOC123181500 (choline-phosphate cytidylyltransferase 2)
- LOC123136627 (choline-phosphate cytidylyltransferase 2)
- LOC123126477 (choline-phosphate cytidylyltransferase 2)
- LOC123050771 (choline-phosphate cytidylyltransferase 2)
- TraesCS7A03G0732400
- LOC123132553 (choline-phosphate cytidylyltransferase 2)
- LOC123144138 (choline-phosphate cytidylyltransferase 2)

Aminoalcohol phosphotransferase (6):
LOC100415883, LOC123155757, LOC123131911, LOC123163916, LOC123135905, LOC100415864

Choline homeostasis (26):
- LOC123074745 (inorganic pyrophosphatase 1)
- LOC123062040 (inorganic pyrophosphatase 1)
- LOC123166781 (inorganic pyrophosphatase 2)
- LOC123070764 (inorganic pyrophosphatase 1)
- TraesCS3B03G0823400
- LOC123154547 (inorganic pyrophosphatase 2)
- LOC123061696 (probable choline kinase 2)
- LOC123142175 (probable choline kinase 2)
- LOC123074744 (inorganic pyrophosphatase 1)
- TraesCS3D03G0245000
- LOC123078790 (probable choline kinase 2)
- LOC123060433 (probable choline kinase 2)
- LOC123065665 (inorganic pyrophosphatase 1)
- LOC123182790 (probable choline kinase 2)
- TraesCS3B03G0823300
- LOC123068971 (probable choline kinase 2)
- LOC123065667 (inorganic pyrophosphatase 1)
- LOC123064776 (probable choline kinase 2)
- LOC123070337 (probable choline kinase 2)
- LOC123152356 (inorganic pyrophosphatase 2)
- LOC123160954 (inorganic pyrophosphatase 2)
- LOC123074743 (inorganic pyrophosphatase 1)
- LOC123061420 (thiamine phosphate phosphatase-like protein)
- LOC123070061 (thiamine phosphate phosphatase-like protein)
- LOC123078516 (thiamine phosphate phosphatase-like protein)
- TraesCS7B03G1006400

Acyl-CoA:lysophosphatidylcholine acyltransferase (3):
LOC123127986, LOC123145083, LOC123137641

Cholinephosphotransferase (3):
- LOC123148210 (phosphatidylcholine:diacylglycerol cholinephosphotransferase 1)
- LOC123156668 (phosphatidylcholine:diacylglycerol cholinephosphotransferase 1)
- LOC123164703 (phosphatidylcholine:diacylglycerol cholinephosphotransferase 1)

MapMan bin: Lipid metabolism > glycerolipid biosynthesis > phosphatidylcholine
Identifier: 5.2.5
Parent bin: Lipid metabolism > glycerolipid biosynthesis
Child terms with annotated genes: Lipid metabolism > glycerolipid biosynthesis > phosphatidylcholine > phospho-base N-methyltransferase (8); Lipid metabolism > glycerolipid biosynthesis > phosphatidylcholine > phosphotidyl-base N-methyltransferase (3); Lipid metabolism > glycerolipid biosynthesis > phosphatidylcholine > CTP:phosphorylcholine cytidylyltransferase (7); Lipid metabolism > glycerolipid biosynthesis > phosphatidylcholine > aminoalcohol phosphotransferase (6); Lipid metabolism > glycerolipid biosynthesis > phosphatidylcholine > choline homeostasis (26); Lipid metabolism > glycerolipid biosynthesis > phosphatidylcholine > acyl-CoA:lysophosphatidylcholine acyltransferase (3); Lipid metabolism > glycerolipid biosynthesis > phosphatidylcholine > phosphatidylcholine:diacylglycerol cholinephosphotransferase (PDCT) (3)
